Pentose phosphate pathway in Haloferax profundi

Class: Carbohydrate degradation. Proteins placed by automatic annotation (unreviewed entries).

Sub-pathway: D-ribulose 5-phosphate from D-glucose 6-phosphate (oxidative stage)
Step 1 of 3: glucose-6-phosphate dehydrogenase [NAD(P)(+)] (EC 1.1.1.363). Genes: AUR66_00085 (A0A0W1SDK0)
  D-glucose 6-phosphate + NAD(+) = 6-phospho-D-glucono-1,5-lactone + NADH + H(+) [RHEA:38215]

Not placed at a step:
Member: phosphogluconate dehydrogenase (NAD(+)-dependent, decarboxylating) (EC 1.1.1.343). Genes: AUR66_06895 (A0A0W1SW05)
  6-phospho-D-gluconate + NAD(+) = D-ribulose 5-phosphate + CO2 + NADH [RHEA:33023]
